A KEGG organism pathway
Organism: Aquidulcibacter paucihalophilus (Prokaryotes > Bacteria > Alphaproteobacteria > Aquidulcibacter)
Derived from the reference map by orthology, which does not show that the pathway is active here.

## Genes
* KB221_07885: CaiB/BaiF CoA-transferase family protein [K01796; EC 5.1.99.4]
* nudC (KB221_14725): NAD(+) diphosphatase [K03426; EC 3.6.1.22]
* KB221_03735: NADP-dependent isocitrate dehydrogenase [K00031; EC 1.1.1.42]
* KB221_03070: hydroxymethylglutaryl-CoA lyase [K01640; EC 4.1.3.4]
* KB221_07770: superoxide dismutase family protein [K04565; EC 1.15.1.1]
* KB221_04320: superoxide dismutase [K04564; EC 1.15.1.1]

Name of this pathway: Peroxisome - Aquidulcibacter paucihalophilus
KEGG pathway apah04146
Class: Cellular Processes > Transport and catabolism
